One subsystem of EMBL GEMs Desulfatitalea tepidiphila S28bF, a genome-scale metabolic model of Desulfatitalea tepidiphila S28bF: 3 reactions and 5 genes.
The model file names no subsystems; reactions are grouped by the subsystem or pathway that their identifiers have in BiGG, VMH, KEGG or MetaCyc, so a group may be only a fragment of its pathway.

- Crotonoyl-CoA + H+ + Nicotinamide adenine dinucleotide - reduced -> Butanoyl-CoA + Nicotinamide adenine dinucleotide in the cytosol. Acyl-CoA dehydrogenase (butanoyl-CoA) (EC 1.3.99.2), encoded by WP_054030221.1 or WP_054033591.1.
- H+ + Trans-Hex-2-enoyl-CoA + Nicotinamide adenine dinucleotide - reduced -> Hexanoyl-CoA (n-C6:0CoA) + Nicotinamide adenine dinucleotide in the cytosol. Acyl-CoA dehydrogenase (hexanoyl-CoA) (EC 1.3.1.44), encoded by WP_054030221.1.
- ATP + Coenzyme A + Tetradecanoate (n-C14:0) -> AMP + Diphosphate + Tetradecanoyl-CoA (n-C14:0CoA) in the cytosol. Fatty acid  CoA ligase  tetradecanoate, encoded by WP_054029686.1 or WP_054034303.1 or WP_083453617.1.

Genes: WP_054030221.1, WP_054033591.1, WP_054029686.1, WP_054034303.1, WP_083453617.1

Subsystem: Fatty Acid Degradation